AMP biosynthesis via de novo pathway in Acetobacter fabarum

Class: Purine metabolism. Proteins placed by automatic annotation (unreviewed entries).

Sub-pathway: AMP from IMP
Step 1 of 2: adenylosuccinate synthase (EC 6.3.4.4). Genes: purA (B8X00_06670, A0A269XZH1)
  IMP + L-aspartate + GTP = N(6)-(1,2-dicarboxyethyl)-AMP + GDP + phosphate + 2 H(+) [RHEA:15753]
Step 2 of 2: adenylosuccinate lyase (EC 4.3.2.2). Genes: B8X00_00245 (A0A269Y3E5)
  N(6)-(1,2-dicarboxyethyl)-AMP = fumarate + AMP [RHEA:16853]
  (2S)-2-[5-amino-1-(5-phospho-beta-D-ribosyl)imidazole-4-carboxamido]succinate = 5-amino-1-(5-phospho-beta-D-ribosyl)imidazole-4-carboxamide + fumarate [RHEA:23920]
